Glutathione metabolism in Kiloniella litopenaei

Class: Sulfur metabolism. Proteins placed by automatic annotation (unreviewed entries).

Member: glutathione gamma-glutamate hydrolase (EC 3.4.19.13); gamma-glutamyltransferase (EC 2.3.2.2). Genes: WH95_02250 (A0A0M2R9E5)
  an S-substituted glutathione + H2O = an S-substituted L-cysteinylglycine + L-glutamate [RHEA:59468]
  glutathione + H2O = L-cysteinylglycine + L-glutamate [RHEA:28807]
  an N-terminal (5-L-glutamyl)-[peptide] + an alpha-amino acid = 5-L-glutamyl amino acid + an N-terminal L-alpha-aminoacyl-[peptide] [RHEA:23904]
